Arginine biosynthesis - Roseiflexus castenholzii
KEGG pathway rca00220
Organism: Roseiflexus castenholzii (Prokaryotes > Bacteria > Chloroflexota > Roseiflexus)
Projected from a reference pathway through KEGG orthologs, so not all of it need apply to this organism.
Class: Metabolism > Amino acid metabolism

[Ornithine biosynthesis, glutamate => ornithine (module M00028, complete in this genome)]
(1) L-Glutamate => N-Acetyl-L-glutamate. Acetyl-CoA + L-Glutamate <=> CoA + N-Acetyl-L-glutamate (R00259, EC 2.3.1.1). Catalysed by amino-acid N-acetyltransferase: Rcas_2311, Rcas_3360; glutamate N-acetyltransferase / amino-acid N-acetyltransferase: Rcas_3355, Rcas_4089.
(2) N-Acetyl-L-glutamate => N-Acetyl-L-glutamate 5-phosphate. ATP + N-Acetyl-L-glutamate <=> ADP + N-Acetyl-L-glutamate 5-phosphate (R02649, EC 2.7.2.8). Catalysed by acetylglutamate kinase: Rcas_3361.
(3) N-Acetyl-L-glutamate 5-phosphate => N-Acetyl-L-glutamate 5-semialdehyde. N-Acetyl-L-glutamate 5-semialdehyde + Orthophosphate + NADP+ <=> N-Acetyl-L-glutamate 5-phosphate + NADPH + H+ (R03443, EC 1.2.1.38). Catalysed by N-acetyl-gamma-glutamyl-phosphate reductase: Rcas_3362.
(4) N-Acetyl-L-glutamate 5-semialdehyde => N-Acetylornithine. N-Acetylornithine + 2-Oxoglutarate <=> N-Acetyl-L-glutamate 5-semialdehyde + L-Glutamate (R02283, EC 2.6.1.11). Catalysed by acetylornithine/N-succinyldiaminopimelate aminotransferase: Rcas_1224.
(5) N-Acetylornithine => L-Ornithine. N-Acetylornithine + H2O <=> Acetate + L-Ornithine (R00669, EC 3.5.1.16). Catalysed by acetylornithine deacetylase: Rcas_0019. Alternatively: N-Acetylornithine + L-Glutamate <=> L-Ornithine + N-Acetyl-L-glutamate (R02282, EC 2.3.1.35). Catalysed by glutamate N-acetyltransferase / amino-acid N-acetyltransferase: Rcas_3355, Rcas_4089.

[Arginine biosynthesis, ornithine => arginine (module M00844, complete in this genome)]
(1) Carbamoyl phosphate + L-Ornithine => L-Citrulline. Carbamoyl phosphate + L-Ornithine <=> Orthophosphate + L-Citrulline (R01398, EC 2.1.3.3). Catalysed by ornithine carbamoyltransferase: Rcas_3073.
(2) L-Citrulline + L-Aspartate => N-(L-Arginino)succinate. ATP + L-Citrulline + L-Aspartate <=> AMP + Diphosphate + N-(L-Arginino)succinate (R01954, EC 6.3.4.5). Catalysed by argininosuccinate synthase: Rcas_3356.
(3) N-(L-Arginino)succinate => L-Arginine + Fumarate. N-(L-Arginino)succinate <=> Fumarate + L-Arginine (R01086, EC 4.3.2.1). Catalysed by argininosuccinate lyase: Rcas_3075.

[Ornithine-ammonia cycle (module M00978, partly present)]
(1) Ammonia => L-Glutamine. ATP + L-Glutamate + Ammonia <=> ADP + Orthophosphate + L-Glutamine (R00253, EC 6.3.1.2). Catalysed by glutamine synthetase: Rcas_1901, Rcas_2494, Rcas_3479.
(2) L-Glutamine => Carbamoyl phosphate. 2 ATP + L-Glutamine + HCO3- + H2O <=> 2 ADP + Orthophosphate + L-Glutamate + Carbamoyl phosphate (R00575, EC 6.3.5.5). Catalysed by carbamoyl-phosphate synthase large subunit: Rcas_3357; carbamoyl-phosphate synthase small subunit: Rcas_3359.
(3) Carbamoyl phosphate => L-Citrulline. Reaction R01398 (Rcas_3073), as in step 1 of module M00844.
(4) L-Citrulline => N-(L-Arginino)succinate. Reaction R01954 (Rcas_3356), as in step 2 of module M00844.
(5) N-(L-Arginino)succinate => L-Arginine. Reaction R01086 (Rcas_3075), as in step 3 of module M00844.
(6) L-Arginine => CO2 + Ammonia. Reaction R13308. No gene is listed for this step.

[Ornithine biosynthesis, mediated by LysW, glutamate => ornithine (module M00763, partly present)]
(1) L-Glutamate => LysW-L-glutamate. Reaction R10929. No gene is listed for this step.
(2) LysW-L-glutamate => LysW-L-glutamyl 5-phosphate. LysW-L-glutamate + ATP <=> LysW-L-glutamyl 5-phosphate + ADP (R10930, EC 2.7.2.19). Catalysed by [amino group carrier protein]-L-2-aminoadipate/L-glutamate 6-kinase: Rcas_3466.
(3) LysW-L-glutamyl 5-phosphate => LysW-L-glutamate 5-semialdehyde. LysW-L-glutamyl 5-phosphate + NADPH + H+ <=> LysW-L-glutamate 5-semialdehyde + NADP+ + Orthophosphate (R10931, EC 1.2.1.106). Catalysed by [amino group carrier protein]-6-phospho-L-2-aminoadipate/5-phospho-L-glutamate reductase: Rcas_3468.
(4) LysW-L-glutamate 5-semialdehyde => LysW-L-ornithine. LysW-L-glutamate 5-semialdehyde + L-Glutamate <=> LysW-L-ornithine + 2-Oxoglutarate (R10932, EC 2.6.1.-). Catalysed by [amino-group carrier protein]-gamma-(L-lysyl/L-ornithyl)-L-glutamate aminotransferase: Rcas_3460.
(5) LysW-L-ornithine => L-Ornithine. LysW-L-ornithine + H2O <=> L-Ornithine + alpha-Aminoadipate carrier protein LysW (R10933, EC 3.5.1.132). Catalysed by [amino group carrier protein]-lysine/ornithine hydrolase: Rcas_3459.

[Further reactions]
* N-Acetyl-L-citrulline => L-Citrulline. N-Acetyl-L-citrulline + H2O <=> Acetate + L-Citrulline (R09107, EC 3.5.1.16). Catalysed by acetylornithine deacetylase: Rcas_0019.
* L-Arginine => L-Ornithine + Urea. L-Arginine + H2O <=> L-Ornithine + Urea (R00551, EC 3.5.3.1). Catalysed by arginase: Rcas_1461, Rcas_2852.
* L-Glutamate <=> Ammonia. L-Glutamate + NAD+ + H2O <=> 2-Oxoglutarate + Ammonia + NADH + H+ (R00243, EC 1.4.1.3). Catalysed by glutamate dehydrogenase (NAD(P)+): Rcas_0724, Rcas_2006.
* L-Glutamate <=> Ammonia. L-Glutamate + NADP+ + H2O <=> 2-Oxoglutarate + Ammonia + NADPH + H+ (R00248, EC 1.4.1.3). Catalysed by glutamate dehydrogenase (NAD(P)+): Rcas_0724, Rcas_2006.
* L-Glutamine => Ammonia. L-Glutamine + H2O <=> L-Glutamate + Ammonia (R00256, EC 3.5.1.2, 6.3.5.5). Catalysed by carbamoyl-phosphate synthase large subunit: Rcas_3357; carbamoyl-phosphate synthase small subunit: Rcas_3359; phosphoribosylformylglycinamidine synthase subunit PurQ / glutaminase: Rcas_3277.

[Other genes on the map]
* Rcas_3470: lysine biosynthesis protein LysW [K05826]
* Rcas_3477: conserved hypothetical protein [K05826]

[Modules complete in this genome]
* Ornithine biosynthesis, glutamate => ornithine (M00028)
* Arginine biosynthesis, ornithine => arginine (M00844)
